Vitamin B2 metabolism in Paeniclostridium sordellii R26833
Subsystem of AGORA2 Paeniclostridium sordellii R26833, a genome-scale metabolic model of Paeniclostridium sordellii R26833, version 2.01. It holds 9 reactions and 8 genes.
Reactions are grouped by the subsystem they have in other AGORA2 strains.

- D-ribulose 5-phosphate(2-) -> 3,4-dihydroxy-2-butanone 4-phosphate + Formate + H+ in the cytoplasm. 3,4-Dihydroxy-2-butanone-4-phosphate synthase (EC 4.1.99.12), encoded by Paeniclostridium_sordellii_R26833__.RAST.CDS.931 and Paeniclostridium_sordellii_R26833__.RAST.CDS.931.
- 4-(1-D-Ribitylamino)-5-aminouracil + 3,4-dihydroxy-2-butanone 4-phosphate -> 6,7-Dimethyl-8-(1-D-ribityl)lumazine + 2 H2O + phosphate in the cytoplasm. riboflavin synthase (EC 2.5.1.9), encoded by Paeniclostridium_sordellii_R26833__.RAST.CDS.930.
- 2 6,7-Dimethyl-8-(1-D-ribityl)lumazine -> 4-(1-D-Ribitylamino)-5-aminouracil + Riboflavin in the cytoplasm. riboflavin synthase (EC 2.5.1.9), encoded by Paeniclostridium_sordellii_R26833__.RAST.CDS.932.
- ATP + Riboflavin -> ADP + FMN + H+ in the cytoplasm. Riboflavin Kinase (EC 2.7.1.26), encoded by Paeniclostridium_sordellii_R26833__.RAST.CDS.1487 and Paeniclostridium_sordellii_R26833__.RAST.CDS.1487.
- ATP + FMN + H+ -> FAD + Diphosphate in the cytoplasm. FMN Adenylyltransferase (EC 2.7.7.2), encoded by Paeniclostridium_sordellii_R26833__.RAST.CDS.1487 and Paeniclostridium_sordellii_R26833__.RAST.CDS.1487.
- GTP + 3 H2O -> 2,5-Diamino-6-hydroxy-4-(5-phosphoribosylamino)-pyrimidine + Formate + 2 H+ + Diphosphate in the cytoplasm. GTP cyclohydrolase II (EC 3.5.4.25), encoded by Paeniclostridium_sordellii_R26833__.RAST.CDS.931.
- 2,5-Diamino-6-hydroxy-4-(5-phosphoribosylamino)-pyrimidine + H2O + H+ -> 5-Amino-6-(5-phosphoribosylamino)uracil + Ammonium in the cytoplasm. diaminohydroxyphosphoribosylaminopyrimidine deaminase (EC 3.5.4.26), encoded by Paeniclostridium_sordellii_R26833__.RAST.CDS.933 and Paeniclostridium_sordellii_R26833__.RAST.CDS.933.
- 5-Amino-6-(5-phosphoribosylamino)uracil + H+ + NADPH -> 5-Amino-6-(5-phosphoribitylamino)uracil + NADP+ in the cytoplasm. 5-amino-6-(5-phosphoribosylamino)uracil reductase (EC 1.1.1.193), encoded by Paeniclostridium_sordellii_R26833__.RAST.CDS.933.
- ATP + GTP -> AMP + Guanosine 3-diphosphate 5-triphosphate + H+ in the cytoplasm. GTP diphosphokinase (EC 2.7.6.5), encoded by Paeniclostridium_sordellii_R26833__.RAST.CDS.2998 or Paeniclostridium_sordellii_R26833__.RAST.CDS.1854 or Paeniclostridium_sordellii_R26833__.RAST.CDS.3136.